Organism: Marinicauda pacifica. Proteins placed by automatic annotation (unreviewed entries).

Member: L-erythrulose-1-phosphate isomerase (EC 5.3.1.33). Genes: tpiA (E5162_04110, A0A4S2HEH4)
  L-erythrulose 1-phosphate = D-erythrulose 4-phosphate [RHEA:49588]

Pathway: erythritol degradation (carbohydrate metabolism) in Marinicauda pacifica.
